L-tryptophan degradation via kynurenine pathway in Lysobacter soli

Class: Amino-acid degradation. Proteins placed by automatic annotation (unreviewed entries).

Sub-pathway: L-kynurenine from L-tryptophan
Step 1 of 2: tryptophan 2,3-dioxygenase (EC 1.13.11.11). Genes: kynA (DX912_04580, A0A3D8VHE0)
  L-tryptophan + O2 = N-formyl-L-kynurenine [RHEA:24536]
